# Phosphatidylinositol signaling system - Setaria viridis (green foxtail)
KEGG pathway svs04070
Organism: Setaria viridis (green foxtail) (Eukaryotes > Plants > Monocots > Grass family)
The steps and any description are KEGG's general ones. This genome's genes are matched to them by orthology.
Only part of this genome's gene assignments is listed here.
Class: Environmental Information Processing > Signal transduction

## Reactions
1D-myo-Inositol 3-phosphate => myo-Inositol. 1D-myo-Inositol 3-phosphate + H2O <=> myo-Inositol + Orthophosphate (R01187, EC 3.1.3.25). Catalysed by myo-inositol-1(or 4)-monophosphatase: 117853294; inositol-phosphate phosphatase / L-galactose 1-phosphate phosphatase: 117836191; inositol-phosphate phosphatase / L-galactose 1-phosphate phosphatase / histidinol-phosphatase: 117854542.
myo-Inositol + CDP-diacylglycerol => 1-Phosphatidyl-D-myo-inositol. CDP-diacylglycerol + myo-Inositol <=> CMP + 1-Phosphatidyl-D-myo-inositol (R01802, EC 2.7.8.11). Catalysed by CDP-diacylglycerol--inositol 3-phosphatidyltransferase: 117853930, 117862505.
Inositol 1-phosphate => myo-Inositol. Inositol 1-phosphate + H2O <=> myo-Inositol + Orthophosphate (R01185, EC 3.1.3.25). Catalysed by myo-inositol-1(or 4)-monophosphatase: 117853294; inositol-phosphate phosphatase / L-galactose 1-phosphate phosphatase: 117836191; inositol-phosphate phosphatase / L-galactose 1-phosphate phosphatase / histidinol-phosphatase: 117854542.
1,2-Diacyl-sn-glycerol => Phosphatidate. ATP + 1,2-Diacyl-sn-glycerol <=> ADP + Phosphatidate (R02240, EC 2.7.1.107). Catalysed by diacylglycerol kinase (ATP): 117840816, 117840916, 117848381, 117848481, 117858672, 117860965, 117861146, 117863995.
Phosphatidate => CDP-diacylglycerol. CTP + Phosphatidate <=> Diphosphate + CDP-diacylglycerol (R01799, EC 2.7.7.41). Catalysed by phosphatidate cytidylyltransferase: 117841404, 117842815, 117858342.
1-Phosphatidyl-D-myo-inositol => 1-Phosphatidyl-1D-myo-inositol 4-phosphate. ATP + 1-Phosphatidyl-D-myo-inositol <=> ADP + 1-Phosphatidyl-1D-myo-inositol 4-phosphate (R03361, EC 2.7.1.67). Catalysed by phosphatidylinositol 4-kinase A: 117838476; phosphatidylinositol 4-kinase B: 117866455.
1-Phosphatidyl-1D-myo-inositol 4-phosphate => 1-Phosphatidyl-D-myo-inositol 4,5-bisphosphate. ATP + 1-Phosphatidyl-1D-myo-inositol 4-phosphate <=> ADP + 1-Phosphatidyl-D-myo-inositol 4,5-bisphosphate (R03469, EC 2.7.1.68). Catalysed by 1-phosphatidylinositol-4-phosphate 5-kinase: 117845716.
1D-myo-Inositol 1,4-bisphosphate => myo-Inositol 4-phosphate. 1D-myo-Inositol 1,3,4-trisphosphate + H2O <=> D-myo-Inositol 3,4-bisphosphate + Orthophosphate (R03427, EC 3.1.3.57). Catalysed by 3'(2'), 5'-bisphosphate nucleotidase / inositol polyphosphate 1-phosphatase: 117862843.
myo-Inositol 4-phosphate => myo-Inositol. myo-Inositol 4-phosphate + H2O <=> myo-Inositol + Orthophosphate (R01186, EC 3.1.3.25). Catalysed by myo-inositol-1(or 4)-monophosphatase: 117853294; inositol-phosphate phosphatase / L-galactose 1-phosphate phosphatase: 117836191; inositol-phosphate phosphatase / L-galactose 1-phosphate phosphatase / histidinol-phosphatase: 117854542.
1D-myo-Inositol 1,3,4-trisphosphate => D-myo-Inositol 3,4-bisphosphate. 1D-myo-Inositol 1,4-bisphosphate + H2O <=> myo-Inositol 4-phosphate + Orthophosphate (R03393, EC 3.1.3.57). Catalysed by 3'(2'), 5'-bisphosphate nucleotidase / inositol polyphosphate 1-phosphatase: 117862843.
1D-myo-Inositol 1,3,4-trisphosphate => 1D-myo-Inositol 1,3,4,6-tetrakisphosphate. ATP + 1D-myo-Inositol 1,3,4-trisphosphate <=> ADP + 1D-myo-Inositol 1,3,4,6-tetrakisphosphate (R03429, EC 2.7.1.159). Catalysed by inositol-1,3,4-trisphosphate 5/6-kinase / inositol-tetrakisphosphate 1-kinase: 117838000.
1D-myo-Inositol 1,3,4,6-tetrakisphosphate => 1D-myo-Inositol 1,3,4,5,6-pentakisphosphate. ATP + 1D-myo-Inositol 1,3,4,6-tetrakisphosphate <=> ADP + 1D-myo-Inositol 1,3,4,5,6-pentakisphosphate (R03478, EC 2.7.1.140). Catalysed by inositol-polyphosphate multikinase: 117852513.
1D-myo-Inositol 1,3,4,5,6-pentakisphosphate => Phytic acid. Phytic acid + ADP <=> 1D-myo-Inositol 1,3,4,5,6-pentakisphosphate + ATP (R05202, EC 2.7.1.158). Catalysed by inositol-pentakisphosphate 2-kinase: 117850506.
1D-myo-Inositol 1,3,4,5-tetrakisphosphate => 1D-myo-Inositol 1,3,4,5,6-pentakisphosphate. ATP + 1D-myo-Inositol 1,3,4,5-tetrakisphosphate <=> ADP + 1D-myo-Inositol 1,3,4,5,6-pentakisphosphate (R10953, EC 2.7.1.151). Catalysed by inositol-polyphosphate multikinase: 117852513.
D-myo-Inositol 1,4,5-trisphosphate => 1D-myo-Inositol 1,4,5,6-tetrakisphosphate. ATP + D-myo-Inositol 1,4,5-trisphosphate <=> ADP + 1D-myo-Inositol 1,4,5,6-tetrakisphosphate (R05800, EC 2.7.1.151). Catalysed by inositol-polyphosphate multikinase: 117852513.
1D-myo-Inositol 1,4,5,6-tetrakisphosphate => 1D-myo-Inositol 1,3,4,5,6-pentakisphosphate. ATP + 1D-myo-Inositol 1,4,5,6-tetrakisphosphate <=> ADP + 1D-myo-Inositol 1,3,4,5,6-pentakisphosphate (R05801, EC 2.7.1.151). Catalysed by inositol-polyphosphate multikinase: 117852513.
1-Phosphatidyl-1D-myo-inositol 3-phosphate => 1-Phosphatidyl-D-myo-inositol. 1-Phosphatidyl-1D-myo-inositol 3-phosphate + H2O <=> 1-Phosphatidyl-D-myo-inositol + Orthophosphate (R03363, EC 3.1.3.67). Catalysed by phosphatidylinositol-3,4,5-trisphosphate 3-phosphatase and dual-specificity protein phosphatase PTEN: 117844897.
1-Phosphatidyl-D-myo-inositol => 1-Phosphatidyl-1D-myo-inositol 3-phosphate. ATP + 1-Phosphatidyl-D-myo-inositol <=> ADP + 1-Phosphatidyl-1D-myo-inositol 3-phosphate (R03362, EC 2.7.1.137). Catalysed by phosphatidylinositol 3-kinase: 117860576.
1-Phosphatidyl-1D-myo-inositol 3-phosphate => 1-Phosphatidyl-1D-myo-inositol 3,5-bisphosphate. ATP + 1-Phosphatidyl-1D-myo-inositol 3-phosphate <=> ADP + 1-Phosphatidyl-1D-myo-inositol 3,5-bisphosphate (R05802, EC 2.7.1.150). Catalysed by 1-phosphatidylinositol-3-phosphate 5-kinase: 117849813.
1-Phosphatidyl-1D-myo-inositol 3,5-bisphosphate => 1-Phosphatidyl-1D-myo-inositol 5-phosphate. 1-Phosphatidyl-1D-myo-inositol 3,5-bisphosphate + H2O <=> 1-Phosphatidyl-1D-myo-inositol 5-phosphate + Orthophosphate (R10928, EC 3.1.3.95). Catalysed by myotubularin-related protein 1/2: 117860765.
Phosphatidylinositol-3,4,5-trisphosphate => 1-Phosphatidyl-D-myo-inositol 4,5-bisphosphate. Phosphatidylinositol-3,4,5-trisphosphate + H2O <=> 1-Phosphatidyl-D-myo-inositol 4,5-bisphosphate + Orthophosphate (R04513, EC 3.1.3.67). Catalysed by phosphatidylinositol-3,4,5-trisphosphate 3-phosphatase and dual-specificity protein phosphatase PTEN: 117844897.
1-Phosphatidyl-1D-myo-inositol 4-phosphate => 1-Phosphatidyl-D-myo-inositol. 1-Phosphatidyl-1D-myo-inositol 4-phosphate + H2O <=> 1-Phosphatidyl-D-myo-inositol + Orthophosphate (R11680, EC 3.1.3.-). Catalysed by phosphatidylinositol 4-phosphatase: 117857574.
1-Phosphatidyl-D-myo-inositol => 1-Phosphatidyl-1D-myo-inositol 5-phosphate. ATP + 1-Phosphatidyl-D-myo-inositol <=> ADP + 1-Phosphatidyl-1D-myo-inositol 5-phosphate (R10951, EC 2.7.1.150). Catalysed by 1-phosphatidylinositol-3-phosphate 5-kinase: 117849813.

## Other genes on the map
117837243: calmodulin [K02183]
117848528: probable calcium-binding protein CML9 [K02183]
